Organism: Paramagnetospirillum caucaseum. Proteins placed by automatic annotation (unreviewed entries).

Member: preQ1 synthase (EC 1.7.1.13). Genes: queF (H261_02706, M2YEY5)
  7-aminomethyl-7-carbaguanine + 2 NADP(+) = 7-cyano-7-carbaguanine + 2 NADPH + 3 H(+) [RHEA:13409]
Member: tRNA-guanosine(34) preQ1 transglycosylase (EC 2.4.2.29). Genes: tgt (H261_18632, M3A7D4)
  7-aminomethyl-7-carbaguanine + guanosine(34) in tRNA = 7-aminomethyl-7-carbaguanosine(34) in tRNA + guanine [RHEA:24104]
Member: S-adenosylmethionine:tRNA ribosyltransferase-isomerase (EC 2.4.99.17). Genes: queA (H261_18627, M3A6H2)
  7-aminomethyl-7-carbaguanosine(34) in tRNA + S-adenosyl-L-methionine = epoxyqueuosine(34) in tRNA + adenine + L-methionine + 2 H(+) [RHEA:32155]
Member: epoxyqueuosine reductase (EC 1.17.99.6). Genes: queG (H261_02711, M2ZVW3)
  epoxyqueuosine(34) in tRNA + AH2 = queuosine(34) in tRNA + A + H2O [RHEA:32159]

Pathway: tRNA-queuosine biosynthesis (trna modification) in Paramagnetospirillum caucaseum.
